A KEGG organism pathway
Organism: Corynebacterium pseudokroppenstedtii (Prokaryotes > Bacteria > Actinomycetota > Corynebacterium)
Derived from the reference map by orthology, which does not show that the pathway is active here.
Only part of this genome's gene assignments is listed here.

Reaction sequence 1
1. Octanoyl-[acp] => [Lipoyl-carrier protein E2]-N6-octanoyl-L-lysine. Octanoyl-[acp] + Lipoyl-carrier protein E2 <=> [Lipoyl-carrier protein E2]-N6-octanoyl-L-lysine + Acyl-carrier protein (R12427, EC 2.3.1.181). Catalysed by lipoyl(octanoyl) transferase: lipB (Q0N40_03825).
2. [Lipoyl-carrier protein E2]-N6-octanoyl-L-lysine => Enzyme N6-(dihydrolipoyl)lysine. [Lipoyl-carrier protein E2]-N6-octanoyl-L-lysine + [Fe-S] cluster scaffold protein carrying a [4Fe-4S]2+ cluster + 2 S-Adenosyl-L-methionine + 2 Reduced [2Fe-2S] ferredoxin + 8 H+ <=> Enzyme N6-(dihydrolipoyl)lysine + [Fe-S] cluster scaffold protein + 2 Hydrogen sulfide + 4 Fe2+ + 2 L-Methionine + 2 5'-Deoxyadenosine + 2 Oxidized [2Fe-2S] ferredoxin (R12423, EC 2.8.1.8). Catalysed by lipoyl synthase: lipA (Q0N40_03820).
3. From the substrate of step 1: Octanoyl-[acp] => [Glycine cleavage system H]-N6-octanoyl-L-lysine. Octanoyl-[acp] + Glycine cleavage system H <=> [Glycine cleavage system H]-N6-octanoyl-L-lysine + Acyl-carrier protein (R12428, EC 2.3.1.181). Catalysed by lipoyl(octanoyl) transferase: lipB.
4. [Glycine cleavage system H]-N6-octanoyl-L-lysine => Dihydrolipoylprotein. [Glycine cleavage system H]-N6-octanoyl-L-lysine + [Fe-S] cluster scaffold protein carrying a [4Fe-4S]2+ cluster + 2 S-Adenosyl-L-methionine + 2 Reduced [2Fe-2S] ferredoxin + 8 H+ <=> Dihydrolipoylprotein + [Fe-S] cluster scaffold protein + 2 Hydrogen sulfide + 4 Fe2+ + 2 L-Methionine + 2 5'-Deoxyadenosine + 2 Oxidized [2Fe-2S] ferredoxin (R12424, EC 2.8.1.8). Catalysed by lipoyl synthase: lipA.

Reaction sequence 2
1. Glycine + Lipoylprotein <=> [Protein]-S8-aminomethyldihydrolipoyllysine + CO2 (R03425, EC 1.4.4.2). Catalysed by glycine cleavage system P protein (glycine dehydrogenase): gcvP (Q0N40_01460).
2. [Protein]-S8-aminomethyldihydrolipoyllysine + Tetrahydrofolate <=> Dihydrolipoylprotein + 5,10-Methylenetetrahydrofolate + Ammonia (R04125, EC 2.1.2.10). Catalysed by glycine cleavage system T protein (aminomethyltransferase): gcvT (Q0N40_01465).
3. Dihydrolipoylprotein <=> Lipoylprotein. Dihydrolipoylprotein + NAD+ <=> Lipoylprotein + NADH + H+ (R03815, EC 1.8.1.4). Catalysed by dihydrolipoyl dehydrogenase: lpdA (Q0N40_10105).
4. From the substrate of step 2: Glycine + Tetrahydrofolate => Ammonia + 5,10-Methylenetetrahydrofolate. Glycine + Tetrahydrofolate + NAD+ <=> 5,10-Methylenetetrahydrofolate + Ammonia + CO2 + NADH + H+ (R01221, EC 1.4.1.27). Catalysed by glycine cleavage system P protein (glycine dehydrogenase): gcvP; dihydrolipoyl dehydrogenase: lpdA; glycine cleavage system T protein (aminomethyltransferase): gcvT; glycine cleavage system H protein: gcvH (Q0N40_01470).

Further reactions
  Pyruvate + Thiamin diphosphate => 2-(alpha-Hydroxyethyl)thiamine diphosphate. Pyruvate + Thiamin diphosphate <=> 2-(alpha-Hydroxyethyl)thiamine diphosphate + CO2 (R00014, EC 1.2.4.1). Catalysed by pyruvate dehydrogenase E1 component: aceE (Q0N40_03690).
  2-(alpha-Hydroxyethyl)thiamine diphosphate + Enzyme N6-(lipoyl)lysine <=> [Dihydrolipoyllysine-residue acetyltransferase] S-acetyldihydrolipoyllysine + Thiamin diphosphate (R03270, EC 1.2.4.1). Catalysed by pyruvate dehydrogenase E1 component: aceE.
  Enzyme N6-(dihydrolipoyl)lysine <=> Enzyme N6-(lipoyl)lysine. Enzyme N6-(dihydrolipoyl)lysine + NAD+ <=> Enzyme N6-(lipoyl)lysine + NADH + H+ (R07618, EC 1.8.1.4). Catalysed by dihydrolipoyl dehydrogenase: lpdA.
  2-Oxoglutarate + Thiamin diphosphate => 3-Carboxy-1-hydroxypropyl-ThPP. 2-Oxoglutarate + Thiamin diphosphate <=> 3-Carboxy-1-hydroxypropyl-ThPP + CO2 (R00621, EC 1.2.4.2). Catalysed by multifunctional 2-oxoglutarate metabolism enzyme: Q0N40_03580.
  3-Carboxy-1-hydroxypropyl-ThPP + Enzyme N6-(lipoyl)lysine <=> [Dihydrolipoyllysine-residue succinyltransferase] S-succinyldihydrolipoyllysine + Thiamin diphosphate (R03316, EC 1.2.4.2). Catalysed by multifunctional 2-oxoglutarate metabolism enzyme: Q0N40_03580.
  [Dihydrolipoyllysine-residue succinyltransferase] S-succinyldihydrolipoyllysine => Succinyl-CoA + Enzyme N6-(dihydrolipoyl)lysine. Succinyl-CoA + Enzyme N6-(dihydrolipoyl)lysine <=> CoA + [Dihydrolipoyllysine-residue succinyltransferase] S-succinyldihydrolipoyllysine (R02570, EC 2.3.1.61). Catalysed by multifunctional 2-oxoglutarate metabolism enzyme: Q0N40_03580.
  (R)-Lipoate => Lipoyl-AMP. ATP + (R)-Lipoate <=> Diphosphate + Lipoyl-AMP (R07770, EC 6.3.1.20). Catalysed by lipoate---protein ligase: Q0N40_08780.
  Octanoic acid => [Lipoyl-carrier protein E2]-N6-octanoyl-L-lysine. ATP + Octanoic acid + Lipoyl-carrier protein E2 <=> [Lipoyl-carrier protein E2]-N6-octanoyl-L-lysine + AMP + Diphosphate (R12429, EC 6.3.1.20). Catalysed by lipoate---protein ligase: Q0N40_08780.
  (R)-Lipoate => Lipoylprotein. ATP + (R)-Lipoate + Glycine cleavage system H <=> Lipoylprotein + AMP + Diphosphate (R12433, EC 6.3.1.20). Catalysed by lipoate---protein ligase: Q0N40_08780.
  Dihydrolipoate => Dihydrolipoyl-AMP. ATP + Dihydrolipoate <=> Dihydrolipoyl-AMP + Diphosphate (R12434). Catalysed by lipoate---protein ligase: Q0N40_08780.
  (R)-Lipoate => Enzyme N6-(lipoyl)lysine. ATP + (R)-Lipoate + Lipoyl-carrier protein E2 <=> Enzyme N6-(lipoyl)lysine + AMP + Diphosphate (R12449, EC 6.3.1.20). Catalysed by lipoate---protein ligase: Q0N40_08780.

Name of this pathway: Lipoic acid metabolism - Corynebacterium pseudokroppenstedtii
KEGG pathway cpsk00785
Class: Metabolism > Metabolism of cofactors and vitamins

Modules complete in this genome
  Glycine cleavage system (M00621)
  Lipoic acid biosynthesis, plants and bacteria, octanoyl-ACP => dihydrolipoyl-E2/H (M00881)
